Menaquinone biosynthesis in Ruminococcus gnavus ATCC 29149

Genome GCF_009831375.1 (Clostridia); 3 of 12 orthologous groups present.

- MenH, 2-succinyl-6-hydroxy-2,4-cyclohexadiene-1-carboxylate synthase (COG0596; EC 4.2.99.20): RGna_RS09595 (WP_004842186.1, 339 aa), RGna_RS11465 (WP_039959416.1, 327 aa)
  5-enolpyruvoyl-6-hydroxy-2-succinyl-cyclohex-3-ene-1-carboxylate = (1R,6R)-6-hydroxy-2-succinyl-cyclohexa-2,4-diene-1-carboxylate + pyruvate
- Add, 6-amino-6-deoxyfutalosine deaminase (COG1816; EC 3.5.4.40): RGna_RS07625 (WP_004843474.1, 322 aa)
  6-amino-6-deoxyfutalosine + H2O + H(+) = futalosine + NH4(+)
- MtnN, Futalosine hydrolase (COG0775; EC 3.2.2.26): RGna_RS02775 (WP_004842838.1, 230 aa), RGna_RS05285 (WP_004844245.1, 231 aa)
  futalosine + H2O = dehypoxanthine futalosine + hypoxanthine
Not found in this genome: MenF (COG1169), MenD (COG1165), MenC (COG1441), MenE/FadK (COG0318), MenB (COG0447), FadM (COG0824), MenA (COG1575), MqnA (COG1427), MqnD (COG2107)
